Lelliottia_amnigena_S28_bc28_testmultiplegenomes (TheMEMOLab/SalmonMicrobialGenomeAtlas_SMGA): Fatty Acid Degradation
Organism: Lelliottia amnigena
9 reactions and 7 genes.
The model file names no subsystems; reactions are grouped by the subsystem or pathway that their identifiers have in BiGG, VMH, KEGG or MetaCyc, so a group may be only a fragment of its pathway.

- 2 Acetyl-CoA => Coenzyme A + Acetoacetyl-CoA in the cytosol. Acetyl CoA acetyl CoA C acetyltransferase (EC 2.3.1.9), encoded by Lelliottia_amnigena_S28_bc28__testmultiplegenomes.RAST.CDS.3247 or (Lelliottia_amnigena_S28_bc28__testmultiplegenomes.RAST.CDS.3722 or Lelliottia_amnigena_S28_bc28__testmultiplegenomes.RAST.CDS.2533 or Lelliottia_amnigena_S28_bc28__testmultiplegenomes.RAST.CDS.3721).
- Nicotinamide adenine dinucleotide + (S)-3-Hydroxybutanoyl-CoA <=> H+ + Nicotinamide adenine dinucleotide - reduced + Acetoacetyl-CoA in the cytosol. S 3 Hydroxybutanoyl CoA NAD plus oxidoreductase (EC 1.1.1.211, 1.1.1.35), encoded by (Lelliottia_amnigena_S28_bc28__testmultiplegenomes.RAST.CDS.3723 or Lelliottia_amnigena_S28_bc28__testmultiplegenomes.RAST.CDS.2534) or (Lelliottia_amnigena_S28_bc28__testmultiplegenomes.RAST.CDS.3723 or Lelliottia_amnigena_S28_bc28__testmultiplegenomes.RAST.CDS.2534).
- H+ + Flavin adenine dinucleotide oxidized + Palmitoyl-CoA (n-C16:0CoA) <=> Flavin adenine dinucleotide reduced + Trans-Hexadec-2-enoyl-CoA in the cytosol. Palmitoyl CoA oxygen 2 oxidoreductase (EC 1.3.3.6, 1.3.8.9, 1.3.99.-), encoded by Lelliottia_amnigena_S28_bc28__testmultiplegenomes.RAST.CDS.1443.
- (S)-3-Hydroxybutanoyl-CoA => H2O + Crotonoyl-CoA in the cytosol. S 3 Hydroxybutanoyl CoA hydro lyase (EC 4.2.1.-, 4.2.1.17, 4.2.1.55), encoded by Lelliottia_amnigena_S28_bc28__testmultiplegenomes.RAST.CDS.3723 or Lelliottia_amnigena_S28_bc28__testmultiplegenomes.RAST.CDS.2534.
- (S)-3-Hydroxybutanoyl-CoA <=> 3hbcoa_R in the cytosol. S 3 Hydroxybutanoyl CoA 3 epimerase (EC 5.1.2.3), encoded by Lelliottia_amnigena_S28_bc28__testmultiplegenomes.RAST.CDS.3723 or Lelliottia_amnigena_S28_bc28__testmultiplegenomes.RAST.CDS.2534.
- H+ + Flavin adenine dinucleotide oxidized + Octanoyl-CoA (n-C8:0CoA) <=> Flavin adenine dinucleotide reduced + Trans-Oct-2-enoyl-CoA in the cytosol. Octanoyl CoA oxygen 2 oxidoreductase (EC 1.3.3.6, 1.3.99.-, 1.3.99.13), encoded by Lelliottia_amnigena_S28_bc28__testmultiplegenomes.RAST.CDS.1443.
- H+ + Flavin adenine dinucleotide oxidized + Tetradecanoyl-CoA (n-C14:0CoA) <=> Flavin adenine dinucleotide reduced + Trans-Tetradec-2-enoyl-CoA in the cytosol. Tetradecanoyl CoA acceptor 2 3 oxidoreductase (EC 1.3.3.6, 1.3.99.-, 1.3.99.13), encoded by Lelliottia_amnigena_S28_bc28__testmultiplegenomes.RAST.CDS.1443.
- H+ + Flavin adenine dinucleotide oxidized + Hexanoyl-CoA (n-C6:0CoA) <=> Flavin adenine dinucleotide reduced + Trans-Hex-2-enoyl-CoA in the cytosol. Hexanoyl CoA acceptor 2 3 oxidoreductase (EC 1.3.3.6, 1.3.8.1, 1.3.99.-), encoded by Lelliottia_amnigena_S28_bc28__testmultiplegenomes.RAST.CDS.1443.
- H+ + Flavin adenine dinucleotide oxidized + Decanoyl-CoA (n-C10:0CoA) <=> Flavin adenine dinucleotide reduced + Trans-Dec-2-enoyl-CoA in the cytosol. Decanoyl CoA acceptor 2 3 oxidoreductase (EC 1.3.3.6, 1.3.99.-, 1.3.99.13), encoded by Lelliottia_amnigena_S28_bc28__testmultiplegenomes.RAST.CDS.1443.

Genes: Lelliottia_amnigena_S28_bc28__testmultiplegenomes.RAST.CDS.3247, Lelliottia_amnigena_S28_bc28__testmultiplegenomes.RAST.CDS.3722, Lelliottia_amnigena_S28_bc28__testmultiplegenomes.RAST.CDS.2533, Lelliottia_amnigena_S28_bc28__testmultiplegenomes.RAST.CDS.3721, Lelliottia_amnigena_S28_bc28__testmultiplegenomes.RAST.CDS.1443, Lelliottia_amnigena_S28_bc28__testmultiplegenomes.RAST.CDS.3723, Lelliottia_amnigena_S28_bc28__testmultiplegenomes.RAST.CDS.2534